Nucleotide excision repair - Olsenella sp. oral taxon 807
KEGG pathway olo03420
Organism: Olsenella sp. oral taxon 807 (Prokaryotes > Bacteria > Actinomycetota > Olsenella)
The steps and any description are KEGG's general ones. This genome's genes are matched to them by orthology.
Class: Genetic Information Processing > Replication and repair

[Genes]
* ADJ70_02485: transcription-repair coupling factor [K03723; EC 5.6.2.4]
* ADJ70_10485: excinuclease ABC subunit A [K03701]
* ADJ70_03975: excinuclease ABC subunit A [K03701]
* ADJ70_10445: excinuclease ABC subunit B [K03702]
* ADJ70_10605: excinuclease ABC subunit C [K03703]
* ADJ70_08140: DNA helicase UvrD [K03657; EC 5.6.2.4]
* ADJ70_01850: DNA helicase [K03657; EC 5.6.2.4]
* ADJ70_10380: DNA polymerase I [K02335; EC 2.7.7.7]
* ADJ70_04755: DNA ligase [K01972; EC 6.5.1.2]
